A KEGG organism pathway
Organism: Francisella philomiragia GA01-2794 (Prokaryotes > Bacteria > other Gammaproteobacteria > Francisella)
Projected from a reference pathway through KEGG orthologs, so not all of it need apply to this organism.

Reactions:
* L-Methionine => S-Adenosyl-L-methionine. Orthophosphate + Diphosphate + S-Adenosyl-L-methionine <=> ATP + L-Methionine + H2O (R00177, EC 2.5.1.6). Catalysed by S-adenosylmethionine synthetase: metK (LA55_1834).
* 3-Dehydroshikimate => 3,5-Dehydroshikimate. 3-Dehydroshikimate + NADP+ <=> 3,5-Dehydroshikimate + NADPH + H+ (R12885, EC 1.1.1.25). Catalysed by shikimate dehydrogenase: aroE (LA55_48).

The pathway described above: Biosynthesis of various plant secondary metabolites - Francisella philomiragia GA01-2794
KEGG pathway fpz00999
Class: Metabolism > Biosynthesis of other secondary metabolites
